Folate biosynthesis in Chroococcidiopsis thermalis PCC 7203

Genome GCF_000317125.1 (Cyanobacteriota); 7 of 9 orthologous groups present.

- FolE, GTP cyclohydrolase I (COG0302; EC 3.5.4.16): CHRO_RS07620 (WP_206751813.1, 185 aa), CHRO_RS18530 (WP_245570563.1, 185 aa)
  GTP + H2O = 7,8-dihydroneopterin 3'-triphosphate + formate + H(+)
- NIF3, GTP cyclohydrolase II (COG0327; EC 3.5.4.16): CHRO_RS15580 (WP_015155190.1, 234 aa), CHRO_RS27385 (WP_015157475.1, 268 aa)
  GTP + H2O = 7,8-dihydroneopterin 3'-triphosphate + formate + H(+)
- PhoA, Alkaline phosphatase (COG1785; EC 3.1.3.1): CHRO_RS20705 (WP_015156175.1, 449 aa)
  a phosphate monoester + H2O = an alcohol + phosphate
- FolB, Dihydroneopterin aldolase (COG1539; EC 4.1.2.25): CHRO_RS02885 (WP_015152678.1, 120 aa)
  7,8-dihydroneopterin = 6-hydroxymethyl-7,8-dihydropterin + glycolaldehyde
- FolK, 7,8-dihydro-6-hydroxymethylpterin-pyrophosphokinase (COG0801; EC 2.7.6.3): CHRO_RS01720 (WP_015152450.1, 172 aa)
  6-hydroxymethyl-7,8-dihydropterin + ATP = (7,8-dihydropterin-6-yl)methyl diphosphate + AMP + H(+)
- FolP, Dihydropteroate synthase (COG0294; EC 2.5.1.15): CHRO_RS06315 (WP_015153356.1, 127 aa), CHRO_RS14505 (WP_015154973.1, 284 aa)
  (7,8-dihydropterin-6-yl)methyl diphosphate + 4-aminobenzoate = 7,8-dihydropteroate + diphosphate
- FolC, Folylpolyglutamate synthase/Dihydrofolate synthase (COG0285; EC 6.3.2.12;EC 6.3.2.17): CHRO_RS16830 (WP_015155437.1, 431 aa), CHRO_RS29135 (WP_015163217.1, 416 aa)
  7,8-dihydropteroate + L-glutamate + ATP = 7,8-dihydrofolate + ADP + phosphate + H(+); (6S)-5,6,7,8-tetrahydrofolyl-(gamma-L-Glu)(n) + L-glutamate + ATP = (6S)-5,6,7,8-tetrahydrofolyl-(gamma-L-Glu)(n+1) + ADP + phosphate + H(+)
Not found in this genome: FolE2 (COG1469), FolA (COG0262)
